UMP biosynthesis via de novo pathway in Flavobacterium degerlachei

Class: Pyrimidine metabolism. Proteins placed by automatic annotation (unreviewed entries).

Sub-pathway: (S)-dihydroorotate from bicarbonate
Step 1 of 3: carbamoyl-phosphate synthase (glutamine-hydrolyzing) (EC 6.3.5.5); glutaminase (EC 3.5.1.2). Genes: carA (SAMN05444338_10492, A0A1H2VIU2)
  hydrogencarbonate + L-glutamine + 2 ATP + H2O = carbamoyl phosphate + L-glutamate + 2 ADP + phosphate + 2 H(+) [RHEA:18633]
  L-glutamine + H2O = L-glutamate + NH4(+) [RHEA:15889]
Step 2 of 3: aspartate carbamoyltransferase (EC 2.1.3.2). Genes: pyrB (SAMN05444338_11810, A0A1H3FKB1)
  carbamoyl phosphate + L-aspartate = N-carbamoyl-L-aspartate + phosphate + H(+) [RHEA:20013]

Sub-pathway: orotate from (S)-dihydroorotate (quinone route)
Step 1 of 1: dihydroorotate dehydrogenase (quinone) (EC 1.3.5.2). Genes: pyrD (SAMN05444338_11347, A0A1H3DML1)
  (S)-dihydroorotate + a quinone = orotate + a quinol [RHEA:30187]

Sub-pathway: UMP from orotate
Step 1 of 2: orotate phosphoribosyltransferase (EC 2.4.2.10). Genes: pyrE (SAMN05444338_108104, A0A1H3A3N3)
  orotidine 5'-phosphate + diphosphate = orotate + 5-phospho-alpha-D-ribose 1-diphosphate [RHEA:10380]
Step 2 of 2: orotidine-5'-phosphate decarboxylase (EC 4.1.1.23). Genes: SAMN05444338_105223 (A0A1H2XE70)
  orotidine 5'-phosphate + H(+) = UMP + CO2 [RHEA:11596]
